XMP biosynthesis via de novo pathway in Erythranthe guttata

Class: Purine metabolism. Proteins placed by automatic annotation (unreviewed entries).

Sub-pathway: XMP from IMP
Step 1 of 1: IMP dehydrogenase (EC 1.1.1.205). Genes: MIMGU_mgv1a004663mg (A0A022QM83)
  IMP + NAD(+) + H2O = XMP + NADH + H(+) [RHEA:11708]
